A KEGG organism pathway
Organism: Anarhichas minor (spotted wolffish) (Eukaryotes > Animals > Fishes > other Teleostei)
Genes are placed on KEGG's reference pathway by orthology. The organism may not use every step.
Only part of this genome's gene assignments is listed here.

Reaction sequence 1 (genes listed for only part of it):
1) Heparan sulfate <=> (GlcA)2 (GlcN)1 (GlcNAc)1 (LIdoA)1 (S)4. Heparan sulfate + H2O <=> Heparan sulfate + G13034 (R07811, EC 3.2.1.-). Catalysed by heparanase 2: hpse2 (142932987).
2) (GlcA)2 (GlcN)1 (GlcNAc)1 (LIdoA)1 (S)4 => (GlcA)2 (GlcN)1 (GlcNAc)1 (LIdoA)1 (S)3. Reaction R07812.
3) (GlcA)2 (GlcN)1 (GlcNAc)1 (LIdoA)1 (S)3 => (GlcA)2 (GlcN)1 (GlcNAc)1 (S)3. G13035 + H2O <=> G13036 + L-Iduronic acid (R07813, EC 3.2.1.76). Catalysed by L-iduronidase: idua (142964470).
4) (GlcA)2 (GlcN)1 (GlcNAc)1 (S)3 => (GlcA)2 (GlcN)1 (GlcNAc)1 (S)2. G13036 + H2O <=> G13037 + Sulfate (R07814, EC 3.10.1.1). Catalysed by N-sulfoglucosamine sulfohydrolase: sgsh (142948425).
5) (GlcA)2 (GlcN)1 (GlcNAc)1 (S)2 => (GlcA)2 (GlcNAc)2 (S)2. Acetyl-CoA + G13037 <=> CoA + G13038 (R07815, EC 2.3.1.78). Catalysed by heparan-alpha-glucosaminide N-acetyltransferase: hgsnat (142948207).
6) (GlcA)2 (GlcNAc)2 (S)2 => (GlcA)2 (GlcNAc)1 (S)2. Reaction R07816.
7) (GlcA)2 (GlcNAc)1 (S)2 => (GlcA)2 (GlcNAc)1 (S)1. Reaction R07817.
8) (GlcA)2 (GlcNAc)1 (S)1 => (GlcA)1 (GlcNAc)1 (S)1. G13040 + H2O <=> G09660 + D-Glucuronate (R07818, EC 3.2.1.31). Catalysed by beta-glucuronidase: gusb (142960278).
9) (GlcA)1 (GlcNAc)1 (S)1 => (GlcA)1 (GlcNAc)1. G09660 + H2O <=> G02632 + Sulfate (R07819, EC 3.1.6.14). Catalysed by N-acetylglucosamine-6-sulfatase: gnsb (142967827), gnsa (142971234).

Reaction sequence 2 (genes listed for only part of it):
1) Keratan sulfate => (Gal)2 (GlcNAc)2 (S)3. Reaction R07805.
2) (Gal)2 (GlcNAc)2 (S)3 => (Gal)2 (GlcNAc)2 (S)2. G01945 + H2O <=> G01977 + Sulfate (R07806, EC 3.1.6.4). Catalysed by N-acetylgalactosamine-6-sulfatase: galns (142933583).
3) (Gal)2 (GlcNAc)2 (S)2 => (Gal)1 (GlcNAc)2 (S)2. G01977 + H2O <=> G13073 + D-Galactose (R07807, EC 3.2.1.23). Catalysed by beta-galactosidase: glb1 (142949570), 142949572.
4) (Gal)1 (GlcNAc)2 (S)2 => (Gal)1 (GlcNAc)2 (S)1. G13073 + H2O <=> G13074 + Sulfate (R07808, EC 3.1.6.14). Catalysed by N-acetylglucosamine-6-sulfatase: gnsb, gnsa.
5) (Gal)1 (GlcNAc)2 (S)1 => (Gal)1 (GlcNAc)1 (S)1. Reaction R07809.

Further reactions:
  (GalNAc)2 (GlcA)1 (LIdoA)1 (S)2 => (GalNAc)2 (GlcA)1 (S)2. G13042 + H2O <=> G12336 + L-Iduronic acid (R07822, EC 3.2.1.76). Catalysed by L-iduronidase: idua.
  (GalNAc)2 (GlcA)1 (S)1 => DWA-2. G13043 + H2O <=> DWA-2 + N-Acetylgalactosamine (R07824, EC 3.2.1.35). Catalysed by hyaluronoglucosaminidase: hyal4 (142947829), 142948133, hyal2b (142970433).
  (GalNAc)2 (GlcA)1 (S)2 => DWA-2. G12336 + H2O <=> DWA-2 + N-Acetylgalactosamine 4-sulfate (R07825, EC 3.2.1.35). Catalysed by hyaluronoglucosaminidase: hyal4, 142948133, hyal2b.
  Hyaluronic acid => (GlcA)2 (GlcNAc)2. Hyaluronic acid + H2O <=> Hyaluronic acid + G00526 (R10905, EC 3.2.1.35). Catalysed by hyaluronoglucosaminidase: hyal4, 142948133, hyal2b.
  (GlcA)2 (GlcNAc)2 => (GlcA)1 (GlcNAc)2. G00526 + H2O <=> G00711 + D-Glucuronate (R10830, EC 3.2.1.31). Catalysed by beta-glucuronidase: gusb.

The pathway described above: Glycosaminoglycan degradation - Anarhichas minor (spotted wolffish)
KEGG pathway amir00531
Class: Metabolism > Glycan biosynthesis and metabolism
